Pyrimidine degradation in Marinilongibacter aquaticus YYF0007

Genome GCF_020149935.1 (Bacteroidota); 4 of 7 orthologous groups present.

- SsuD, Pyrimidine monooxygenase RutA (COG2141; EC 1.14.99.46): LAG90_RS15165 (WP_261448859.1, 339 aa)
- RidA, Enamine deaminase RidA (COG0251; EC 3.5.99.10): LAG90_RS01790 (WP_261450516.1, 154 aa), LAG90_RS05715 (WP_261451333.1, 157 aa), LAG90_RS09435 (WP_261452184.1, 122 aa)
- NfnB, Malonic semialdehyde reductase (COG0778; EC 1.1.1.298): LAG90_RS06535 (WP_261451495.1, 210 aa), LAG90_RS19515 (WP_261450064.1, 227 aa)
- YdfG, 3-hydroxy acid dehydrogenase (COG4221; 1.1.1.298;EC 1.1.1.381): LAG90_RS05010 (WP_261451205.1, 271 aa), LAG90_RS08245 (WP_261451922.1, 234 aa), LAG90_RS19145 (WP_261449987.1, 251 aa)
Not found in this genome: PncA (COG1335), RutF (COG1853), UraA (COG2233)
